Cell cycle organisation > organellar DNA replication > DNA recombination > recombination mediator (RAD52)
Zoysia japonica ssp. nagirizaki, MapMan bin assignment (PLAZA 5.0)

Identifier: 13.5.7.2
Parent bin: Cell cycle organisation > organellar DNA replication > DNA recombination

Genes assigned to this bin (3):
- Zjn_sc00009.1.g04750.1.am.mkhc
- Zjn_sc00018.1.g00730.1.sm.mkhc
- Zjn_sc00034.1.g05290.1.am.mkhc
